A KEGG organism pathway
Organism: Sphingomonas piscis (Prokaryotes > Bacteria > Alphaproteobacteria > Sphingomonas)
Derived from the reference map by orthology, which does not show that the pathway is active here.

Reactions
epsilon-Caprolactone => 6-Hydroxyhexanoic acid. epsilon-Caprolactone + H2O <=> 6-Hydroxyhexanoic acid (R03751, EC 3.1.1.17). Catalysed by gluconolactonase: G7077_03945.
5-Carboxy-2-pentenoyl-CoA => (3S)-3-Hydroxyadipyl-CoA. 5-Carboxy-2-pentenoyl-CoA + H2O <=> (3S)-3-Hydroxyadipyl-CoA (R06942, EC 4.2.1.17). Catalysed by enoyl-CoA hydratase: G7077_04190.

Name of this pathway: Caprolactam degradation - Sphingomonas piscis
KEGG pathway spii00930
Class: Metabolism > Xenobiotics biodegradation and metabolism
